Cytoskeleton organisation > nuclear dynamics > nuclear movement > myosin-SUN-WIP adaptor (WIT)
Schrenkiella parvula, MapMan bin assignment (PLAZA 5.0)

Identifier: 20.4.2.2
Parent bin: Cytoskeleton organisation > nuclear dynamics > nuclear movement

Genes assigned to this bin (3):
- Sp6g32210
- Sp5g24050
- Sp5g20040
